Pathway: Biosynthesis of unsaturated fatty acids - Deinococcus sonorensis
KEGG pathway dsc01040
Organism: Deinococcus sonorensis (Prokaryotes > Bacteria > Deinococcota > Deinococcus)
Projected from a reference pathway through KEGG orthologs, so not all of it need apply to this organism.
Only part of this genome's gene assignments is listed here.
Class: Metabolism > Lipid metabolism

[Reactions]
Octadecanoyl-[acyl-carrier protein] => Oleoyl-[acyl-carrier protein]. Octadecanoyl-[acyl-carrier protein] + 2 Reduced ferredoxin + Oxygen + 2 H+ <=> Oleoyl-[acyl-carrier protein] + 2 Oxidized ferredoxin + 2 H2O (R03370, EC 1.14.19.2). Catalysed by acyl-[acyl-carrier protein] desaturase: ABOD76_09780.
